Pathway: Thiamine metabolism - Fructobacillus americanaquae
KEGG pathway fru00730
Organism: Fructobacillus americanaquae (Prokaryotes > Bacteria > Bacilli > Fructobacillus)
Projected from a reference pathway through KEGG orthologs, so not all of it need apply to this organism.
Class: Metabolism > Metabolism of cofactors and vitamins

## Thiamine salvage pathway, HMP/HET => TMP (module M00899, complete in this genome)
(1) 5-(2-Hydroxyethyl)-4-methylthiazole => 4-Methyl-5-(2-phosphooxyethyl)thiazole. ATP + 5-(2-Hydroxyethyl)-4-methylthiazole <=> ADP + 4-Methyl-5-(2-phosphooxyethyl)thiazole (R04448, EC 2.7.1.50). Catalysed by hydroxyethylthiazole kinase: thiM (M3M36_00940).
(2) New starting compound: 4-Amino-5-hydroxymethyl-2-methylpyrimidine => 4-Amino-2-methyl-5-(phosphooxymethyl)pyrimidine. ATP + 4-Amino-5-hydroxymethyl-2-methylpyrimidine <=> ADP + 4-Amino-2-methyl-5-(phosphooxymethyl)pyrimidine (R03471, EC 2.7.1.49). Catalysed by hydroxymethylpyrimidine/phosphomethylpyrimidine kinase: thiD (M3M36_00950).
(3) 4-Amino-2-methyl-5-(phosphooxymethyl)pyrimidine => 4-Amino-5-hydroxymethyl-2-methylpyrimidine diphosphate. ATP + 4-Amino-2-methyl-5-(phosphooxymethyl)pyrimidine <=> ADP + 4-Amino-5-hydroxymethyl-2-methylpyrimidine diphosphate (R04509, EC 2.7.4.7). Catalysed by hydroxymethylpyrimidine/phosphomethylpyrimidine kinase: thiD.
(4) 4-Amino-5-hydroxymethyl-2-methylpyrimidine diphosphate + 4-Methyl-5-(2-phosphooxyethyl)thiazole => Thiamin monophosphate. 4-Amino-5-hydroxymethyl-2-methylpyrimidine diphosphate + 4-Methyl-5-(2-phosphooxyethyl)thiazole <=> Diphosphate + Thiamin monophosphate (R03223, EC 2.5.1.3). Catalysed by thiamine-phosphate pyrophosphorylase: thiE (M3M36_00945).

## Further reactions
* 4-Amino-5-hydroxymethyl-2-methylpyrimidine diphosphate + 2-(2-Carboxy-4-methylthiazol-5-yl)ethyl phosphate => Thiamin monophosphate. 4-Amino-5-hydroxymethyl-2-methylpyrimidine diphosphate + 2-(2-Carboxy-4-methylthiazol-5-yl)ethyl phosphate <=> Thiamin monophosphate + Diphosphate + CO2 (R10712, EC 2.5.1.3). Catalysed by thiamine-phosphate pyrophosphorylase: thiE.
* Thiamin monophosphate => Thiamine. Thiamin monophosphate + H2O <=> Thiamine + Orthophosphate (R02135, EC 3.1.3.100). Catalysed by ribosome biogenesis GTPase / thiamine phosphate phosphatase: rsgA (M3M36_01875).
* Thiamine => Thiamin diphosphate. ATP + Thiamine <=> AMP + Thiamin diphosphate (R00619, EC 2.7.6.2). Catalysed by thiamine pyrophosphokinase: M3M36_01865.
* Thiamin diphosphate => Thiamin monophosphate. Thiamin diphosphate + H2O <=> Thiamin monophosphate + Orthophosphate (R00615, EC 3.6.1.-). Catalysed by ribosome biogenesis GTPase / thiamine phosphate phosphatase: rsgA.
* Thiamin diphosphate => Thiamin triphosphate. Thiamin diphosphate + ADP <=> Thiamin triphosphate + AMP (R11319, EC 2.7.4.3). Catalysed by adenylate kinase: M3M36_03010.
* Thiamine => 4-Amino-5-hydroxymethyl-2-methylpyrimidine + 5-(2-Hydroxyethyl)-4-methylthiazole. Thiamine + H2O <=> 4-Amino-5-hydroxymethyl-2-methylpyrimidine + 5-(2-Hydroxyethyl)-4-methylthiazole + H+ (R02133, EC 3.5.99.2). Catalysed by thiaminase (transcriptional activator TenA): M3M36_00955.
* 4-Amino-5-aminomethyl-2-methylpyrimidine => 4-Amino-5-hydroxymethyl-2-methylpyrimidine. 4-Amino-5-aminomethyl-2-methylpyrimidine + H2O <=> 4-Amino-5-hydroxymethyl-2-methylpyrimidine + Ammonia (R09993, EC 3.5.99.2). Catalysed by thiaminase (transcriptional activator TenA): M3M36_00955.

## Modules complete in this genome
* Thiamine salvage pathway, HMP/HET => TMP (M00899)
